Carbohydrate metabolism > mannose metabolism > phosphomannose isomerase (PMI)
Selaginella moellendorffii, MapMan bin assignment (PLAZA 5.0)

Identifier: 3.6.1
Parent bin: Carbohydrate metabolism > mannose metabolism

Genes assigned to this bin (1):
- SMO339G0074
